L-cysteine biosynthesis in Saccharopolyspora rhizosphaerae

Class: Amino-acid biosynthesis. Proteins placed by automatic annotation (unreviewed entries).

Sub-pathway: L-cysteine from L-homocysteine and L-serine
Step 1 of 2: cystathionine beta-synthase (EC 4.2.1.22). Genes: EIL87_15840 (A0A426JQT5)
  L-homocysteine + L-serine = L,L-cystathionine + H2O [RHEA:10112]
